Pathway: Valine, leucine and isoleucine degradation - Helicobacter mustelae
KEGG pathway hms00280
Organism: Helicobacter mustelae (Prokaryotes > Bacteria > Campylobacterota > Helicobacter)
Projected from a reference pathway through KEGG orthologs, so not all of it need apply to this organism.
Class: Metabolism > Amino acid metabolism

[Reactions]
L-Leucine <=> 4-Methyl-2-oxopentanoate. L-Leucine + 2-Oxoglutarate <=> 4-Methyl-2-oxopentanoate + L-Glutamate (R01090, EC 2.6.1.42). Catalysed by branched-chain amino acid aminotransferase: ilvE (HMU13040).
Acetyl-CoA <=> Acetoacetyl-CoA. 2 Acetyl-CoA <=> CoA + Acetoacetyl-CoA (R00238, EC 2.3.1.9). Catalysed by acetyl-CoA C-acetyltransferase: atoB2 (HMU10780).
Acetoacetate <=> Acetoacetyl-CoA. Succinyl-CoA + Acetoacetate <=> Succinate + Acetoacetyl-CoA (R00410, EC 2.8.3.5). Catalysed by 3-oxoacid CoA-transferase subunit A: scoA (HMU10790); 3-oxoacid CoA-transferase subunit B: lpsJ (HMU10800).
L-Valine <=> 3-Methyl-2-oxobutanoic acid. L-Valine + 2-Oxoglutarate <=> 3-Methyl-2-oxobutanoic acid + L-Glutamate (R01214, EC 2.6.1.42). Catalysed by branched-chain amino acid aminotransferase: ilvE.
L-Isoleucine <=> (S)-3-Methyl-2-oxopentanoic acid. L-Isoleucine + 2-Oxoglutarate <=> (S)-3-Methyl-2-oxopentanoic acid + L-Glutamate (R02199, EC 2.6.1.42). Catalysed by branched-chain amino acid aminotransferase: ilvE.
